KBase model GCF_000981545.1: Fatty Acid Degradation
Organism: Candidatus Filomicrobium marinum
4 reactions and 14 genes.
The model file names no subsystems; reactions are grouped by the subsystem or pathway that their identifiers have in BiGG, VMH, KEGG or MetaCyc, so a group may be only a fragment of its pathway.

1. (S)-3-Hydroxybutanoyl-CoA:NAD+ oxidoreductase (rxn01451_c0), EC 1.1.1.211, 1.1.1.35
   NAD + (S)-3-Hydroxybutyryl-CoA ⇌ NADH + H+ + Acetoacetyl-CoA  (cytosol)
   Genes: YBN1229_RS13885 and YBN1229_RS03685

2. Acetyl-CoA:acetyl-CoA C-acetyltransferase (rxn00178_c0), EC 2.3.1.9
   2 Acetyl-CoA ⇌ CoA + Acetoacetyl-CoA  (cytosol)
   Genes: (YBN1229_RS03680 and YBN1229_RS06965 and YBN1229_RS13890) or (YBN1229_RS07025 and YBN1229_RS06965 and YBN1229_RS13890 and YBN1229_RS03680)

3. (S)-3-Hydroxybutanoyl-CoA 3-epimerase (rxn02345_c0), EC 5.1.2.3
   (S)-3-Hydroxybutyryl-CoA ⇌ (R)-3-Hydroxybutanoyl-CoA  (cytosol)
   Genes: YBN1229_RS13885

4. (S)-3-Hydroxybutanoyl-CoA hydro-lyase (rxn02167_c0), EC 4.2.1.-, 4.2.1.17, 4.2.1.55
   (S)-3-Hydroxybutyryl-CoA ⇌ H2O + Crotonyl-CoA  (cytosol)
   Genes: YBN1229_RS07425 and YBN1229_RS17340 and YBN1229_RS05880 and YBN1229_RS00380 and YBN1229_RS12435 and YBN1229_RS10380 and YBN1229_RS13885 and YBN1229_RS00535 and YBN1229_RS03695

Genes: YBN1229_RS13885, YBN1229_RS03685, YBN1229_RS03680, YBN1229_RS06965, YBN1229_RS13890, YBN1229_RS07025, YBN1229_RS07425, YBN1229_RS17340, YBN1229_RS05880, YBN1229_RS00380, YBN1229_RS12435, YBN1229_RS10380, YBN1229_RS00535, YBN1229_RS03695